Peptidyl-diphthamide biosynthesis in Cebus imitator

Class: Protein modification. Proteins placed by automatic annotation (unreviewed entries).

Member: diphthine--ammonia ligase (EC 6.3.1.14). Genes: DPH6 (A0A2K5R313)
  diphthine-[translation elongation factor 2] + NH4(+) + ATP = diphthamide-[translation elongation factor 2] + AMP + diphosphate + H(+) [RHEA:19753]
Member: 2-(3-amino-3-carboxypropyl)histidine synthase (EC 2.5.1.108). Genes: DPH1 (A0A2K5PFU1)
  L-histidyl-[translation elongation factor 2] + S-adenosyl-L-methionine = 2-[(3S)-amino-3-carboxypropyl]-L-histidyl-[translation elongation factor 2] + S-methyl-5'-thioadenosine + H(+) [RHEA:36783]
Member: diphthine methyl ester synthase (EC 2.1.1.314). Genes: DPH5 (A0A2K5RQP7)
  2-[(3S)-amino-3-carboxypropyl]-L-histidyl-[translation elongation factor 2] + 4 S-adenosyl-L-methionine = diphthine methyl ester-[translation elongation factor 2] + 4 S-adenosyl-L-homocysteine + 3 H(+) [RHEA:42652]
Other members. Genes: DPH2 (A0A2K5P939)
